7,8-dihydroneopterin triphosphate biosynthesis in Polynucleobacter brandtiae

Class: Cofactor biosynthesis. Proteins placed by automatic annotation (unreviewed entries).

Sub-pathway: 7,8-dihydroneopterin triphosphate from GTP
Step 1 of 1: GTP cyclohydrolase I (EC 3.5.4.16). Genes: B0G85_0929 (A0A2M8VR49)
  GTP + H2O = 7,8-dihydroneopterin 3'-triphosphate + formate + H(+) [RHEA:17473]
